EMBL GEMs Hyalangium minutum DSM 14724: Central Metabolism
Organism: Hyalangium minutum DSM 14724
4 reactions and 8 genes.
The model file names no subsystems; reactions are grouped by the subsystem or pathway that their identifiers have in BiGG, VMH, KEGG or MetaCyc, so a group may be only a fragment of its pathway.

- H+ + NADPH + Succinic semialdehyde <=> Gamma-hydroxybutyrate + NADP+ in the cytosol. Gamma-hydroxybutyrate dehydrogenase (NADPH) (EC 1.1.1.-, 1.1.1.), encoded by WP_044183366.1.
- Butanoyl-CoA <=> Isobutyryl-CoA in the cytosol. Isobutyryl-CoA mutase (EC 5.4.99.13), encoded by WP_044184819.1 and WP_044199390.1.
- Myo-Inositol + NAD+ => H+ + NADH + 2-Inosose in the cytosol. Inositol 2-dehydrogenase (EC 1.1.1.18), encoded by WP_044187739.1 or WP_044194994.1.
- Acetoacetate + Succinyl-CoA => Acetoacetyl-CoA + Succinate in the cytosol. 3-oxoacid CoA-transferase (Succinyl-CoA: acetoacetate) (EC 2.8.3.5), encoded by WP_044184694.1 or (WP_044184690.1 and WP_044184694.1) or (WP_044184694.1 and WP_044188771.1).

Genes: WP_044183366.1, WP_044184819.1, WP_044199390.1, WP_044187739.1, WP_044194994.1, WP_044184694.1, WP_044184690.1, WP_044188771.1